Carbohydrate metabolism > gluconeogenesis > pyruvate orthophosphate dikinase activity
Petunia axillaris, MapMan bin assignment (PLAZA 5.0)

Identifier: 3.10.2
Parent bin: Carbohydrate metabolism > gluconeogenesis
Child terms with annotated genes: Carbohydrate metabolism > gluconeogenesis > pyruvate orthophosphate dikinase activity > pyruvate orthophosphate dikinase (1); Carbohydrate metabolism > gluconeogenesis > pyruvate orthophosphate dikinase activity > regulatory pyruvate orthophosphate dikinase kinase (1)

Carbohydrate metabolism > gluconeogenesis > pyruvate orthophosphate dikinase activity > pyruvate orthophosphate dikinase (1):
Peaxi162Scf00095g00414

Carbohydrate metabolism > gluconeogenesis > pyruvate orthophosphate dikinase activity > regulatory pyruvate orthophosphate dikinase kinase (1):
Peaxi162Scf00678g00310
